AGORA2 Anaerotruncus colihominis ERR2221105: Glycolysis/gluconeogenesis
Organism: Anaerotruncus colihominis ERR2221105
28 reactions and 34 genes.

- Ethanol + NAD+ ⇌ Acetaldehyde + H+ + NADH in the cytosol. alcohol dehydrogenase (ethanol) (EC 1.1.1.1, 1.1.1.71), encoded by ERR2221105.contigs.RAST.CDS.984 or ERR2221105.contigs.RAST.CDS.2904.
- Acetaldehyde + H2O + NAD+ → Acetate + 2 H+ + NADH in the cytosol. Aldehyde Dehydrogenase (Acetaldehyde, NAD) (EC 1.2.1.3, 1.2.1.5), encoded by ERR2221105.contigs.RAST.CDS.713 or ERR2221105.contigs.RAST.CDS.710.
- Acetate + ATP + CoA → Acetyl-CoA + AMP + Diphosphate in the cytosol. Acetyl Coenzyme A Synthetase (EC 6.2.1.1), encoded by ERR2221105.contigs.RAST.CDS.539 or ERR2221105.contigs.RAST.CDS.3221.
- D-Glycerate 2-phosphate ⇌ H2O + Phosphoenolpyruvate in the cytosol. Enolase (EC 4.2.1.11), encoded by ERR2221105.contigs.RAST.CDS.1131.
- ADP + H+ + Phosphoenolpyruvate → ATP + Pyruvate in the cytosol. Pyruvate Kinase (EC 2.7.1.40), encoded by ERR2221105.contigs.RAST.CDS.1093 or ERR2221105.contigs.RAST.CDS.2641.
- L-lactate + NAD+ ⇌ H+ + NADH + Pyruvate in the cytosol. L-Lactate Dehydrogenase (EC 1.1.1.27), encoded by ERR2221105.contigs.RAST.CDS.1446 or ERR2221105.contigs.RAST.CDS.1283.
- ATP + phosphate + Pyruvate → AMP + H+ + Phosphoenolpyruvate + Diphosphate in the cytosol. Pyruvate,phosphate dikinase. (EC 2.7.9.1), encoded by ERR2221105.contigs.RAST.CDS.3440.
- ATP + H2O + Pyruvate → AMP + 2 H+ + Phosphoenolpyruvate + phosphate in the cytosol. phosphoenolpyruvate synthase (EC 2.7.9.2), encoded by ERR2221105.contigs.RAST.CDS.2630.
- ATP + D-Fructose 1-phosphate → ADP + D-Fructose 1,6-bisphosphate + H+ in the cytosol. fructose-1-phosphate kinase (EC 2.7.1.56), encoded by (ERR2221105.contigs.RAST.CDS.1691 or ERR2221105.contigs.RAST.CDS.2112) and unknown gene.
- D-Fructose 1,6-bisphosphate ⇌ Dihydroxyacetone phosphate + Glyceraldehyde 3-phosphate in the cytosol. Fructose-Bisphosphate Aldolase (EC 4.1.2.13), encoded by ERR2221105.contigs.RAST.CDS.2111 or ERR2221105.contigs.RAST.CDS.2591 or ERR2221105.contigs.RAST.CDS.709.
- Dihydroxyacetone phosphate ⇌ Glyceraldehyde 3-phosphate in the cytosol. Triose-Phosphate Isomerase (EC 5.3.1.1), encoded by ERR2221105.contigs.RAST.CDS.3512 or ERR2221105.contigs.RAST.CDS.304.
- Glyceraldehyde 3-phosphate + NAD+ + phosphate ⇌ 3-Phospho-D-glyceroyl phosphate + H+ + NADH in the cytosol. Glyceraldehyde-3-Phosphate Dehydrogenase (EC 1.2.1.12, 1.2.1.59), encoded by ERR2221105.contigs.RAST.CDS.2965.
- 3-Phospho-D-glycerate + ATP ⇌ 3-Phospho-D-glyceroyl phosphate + ADP in the cytosol. Phosphoglycerate Kinase (EC 2.7.2.3), encoded by ERR2221105.contigs.RAST.CDS.305.
- D-Fructose 1,6-bisphosphate + H2O → D-Fructose 6-phosphate + phosphate in the cytosol. Fructose-Bisphosphatase (EC 3.1.3.11), encoded by ERR2221105.contigs.RAST.CDS.1232.
- beta-D-glucose 6-phosphate ⇌ D-Fructose 6-phosphate in the cytosol. beta-D-Glucose 6-phosphate ketol-isomerase (EC 5.3.1.9), encoded by ERR2221105.contigs.RAST.CDS.3396.
- ATP + D-Fructose 6-phosphate → ADP + D-Fructose 1,6-bisphosphate + H+ in the cytosol. Phosphofructokinase (EC 2.7.1.11), encoded by ERR2221105.contigs.RAST.CDS.376 or ERR2221105.contigs.RAST.CDS.4078.
- D-Glucose 6-phosphate ⇌ D-Fructose 6-phosphate in the cytosol. Glucose-6-Phosphate Isomerase (EC 5.3.1.9), encoded by ERR2221105.contigs.RAST.CDS.3396.
- beta D-glucose ⇌ D-glucose in the cytosol. aldose 1-epimerase (glucose), reversible (EC 5.1.3.3), encoded by ERR2221105.contigs.RAST.CDS.2737.
- ATP + D-glucose → ADP + D-Glucose 6-phosphate + H+ in the cytosol. Hexokinase (D-Glucose:ATP) (EC 2.7.1.1, 2.7.1.2), encoded by ERR2221105.contigs.RAST.CDS.3496.
- D-Glucose 6-phosphate ⇌ beta-D-glucose 6-phosphate in the cytosol. alpha-D-Glucose 6-phosphate ketol-isomerase (EC 5.3.1.9), encoded by ERR2221105.contigs.RAST.CDS.3396.
- D-Glucose 1-phosphate ⇌ D-Glucose 6-phosphate in the cytosol. Phosphoglucomutase (EC 5.4.2.2, 5.4.2.5, 5.4.2.8), no gene assigned.
- ATP + D-Glucose 1-phosphate + H+ → ADP alpha-D-glucoside(2-) + Diphosphate in the cytosol. glucose-1-phosphate adenylyltransferase (EC 2.7.7.27), encoded by ERR2221105.contigs.RAST.CDS.2968 and ERR2221105.contigs.RAST.CDS.2969.
- ATP + beta D-glucose → ADP + beta-D-glucose 6-phosphate + H+ in the cytosol. ATPD-glucose 6-phosphotransferase (EC 2.7.1.1), encoded by ERR2221105.contigs.RAST.CDS.3496.
- dihydrolipoamide + NAD+ → H+ + lipoamide + NADH in the cytosol. pyruvate dehydrogenase (dihydrolipoamide dehydrogenase) (EC 1.8.1.4), encoded by ERR2221105.contigs.RAST.CDS.1114.
- GTP + Oxaloacetate → CO2 + GDP + Phosphoenolpyruvate in the cytosol. Phosphoenolpyruvate Carboxykinase (GTP) (EC 4.1.1.32), encoded by ERR2221105.contigs.RAST.CDS.3154.
- ATP + D-Tagatose 6-phosphate → ADP + H+ + D-Tagatose 1,6-biphosphate in the cytosol. Phosphofructokinase (EC 2.7.1.11), encoded by ((ERR2221105.contigs.RAST.CDS.2112 or ERR2221105.contigs.RAST.CDS.1691) and unknown gene) or (ERR2221105.contigs.RAST.CDS.4078 or ERR2221105.contigs.RAST.CDS.376).
- D-Glycerate 2-phosphate ⇌ 3-Phospho-D-glycerate in the cytosol. Phosphoglycerate Mutase (EC 5.4.2.1, 5.4.2.11, 5.4.2.12), encoded by ERR2221105.contigs.RAST.CDS.3095 or ERR2221105.contigs.RAST.CDS.303.
- D-Glyceraldehyde + H2O + NAD+ ⇌ D-glycerate + 2 H+ + NADH in the cytosol. D-Glyceraldehyde:NAD+ Oxidoreductase Ec:1.2.1.3, encoded by ERR2221105.contigs.RAST.CDS.710 or ERR2221105.contigs.RAST.CDS.713.

Genes: ERR2221105.contigs.RAST.CDS.539, ERR2221105.contigs.RAST.CDS.3221, ERR2221105.contigs.RAST.CDS.984, ERR2221105.contigs.RAST.CDS.2904, ERR2221105.contigs.RAST.CDS.713, ERR2221105.contigs.RAST.CDS.710, ERR2221105.contigs.RAST.CDS.1131, ERR2221105.contigs.RAST.CDS.2111, ERR2221105.contigs.RAST.CDS.2591, ERR2221105.contigs.RAST.CDS.709, ERR2221105.contigs.RAST.CDS.1232, ERR2221105.contigs.RAST.CDS.1691, ERR2221105.contigs.RAST.CDS.2112, ERR2221105.contigs.RAST.CDS.3396, ERR2221105.contigs.RAST.CDS.2737, ERR2221105.contigs.RAST.CDS.2965, ERR2221105.contigs.RAST.CDS.2968, ERR2221105.contigs.RAST.CDS.2969, ERR2221105.contigs.RAST.CDS.3496, ERR2221105.contigs.RAST.CDS.1446, ERR2221105.contigs.RAST.CDS.1283, ERR2221105.contigs.RAST.CDS.1114, ERR2221105.contigs.RAST.CDS.3154, ERR2221105.contigs.RAST.CDS.376, ERR2221105.contigs.RAST.CDS.4078, ERR2221105.contigs.RAST.CDS.305, ERR2221105.contigs.RAST.CDS.3095, ERR2221105.contigs.RAST.CDS.303, ERR2221105.contigs.RAST.CDS.3440, ERR2221105.contigs.RAST.CDS.2630, ERR2221105.contigs.RAST.CDS.1093, ERR2221105.contigs.RAST.CDS.2641, ERR2221105.contigs.RAST.CDS.3512, ERR2221105.contigs.RAST.CDS.304